L-methionine biosynthesis via de novo pathway in Mucilaginibacter limnophilus

Class: Amino-acid biosynthesis. Proteins placed by automatic annotation (unreviewed entries).

Sub-pathway: L-homocysteine from O-succinyl-L-homoserine
Step 1 of 1. Genes: metZ (EOD41_09385, A0A437MT61)
  O-succinyl-L-homoserine + hydrogen sulfide = L-homocysteine + succinate [RHEA:27826]

Sub-pathway: L-homoserine from L-aspartate
Step 1 of 3: aspartate kinase (EC 2.7.2.4). Genes: EOD41_18370 (A0A3S2Y101), EOD41_03810 (A0A437MZI6)
  L-aspartate + ATP = 4-phospho-L-aspartate + ADP [RHEA:23776]
Step 1 of 3: aspartate kinase (EC 2.7.2.4); homoserine dehydrogenase (EC 1.1.1.3). Genes: EOD41_17445 (A0A3S2UZY6)
  L-aspartate + ATP = 4-phospho-L-aspartate + ADP [RHEA:23776]
  L-homoserine + NAD(+) = L-aspartate 4-semialdehyde + NADH + H(+) [RHEA:15757]
  L-homoserine + NADP(+) = L-aspartate 4-semialdehyde + NADPH + H(+) [RHEA:15761]
Step 2 of 3: aspartate-semialdehyde dehydrogenase (EC 1.2.1.11). Genes: asd (EOD41_17480, A0A437MKK7)
  L-aspartate 4-semialdehyde + phosphate + NADP(+) = 4-phospho-L-aspartate + NADPH + H(+) [RHEA:24284]
Step 3 of 3: homoserine dehydrogenase (EC 1.1.1.3). Genes: EOD41_18995 (A0A3S2VK47)
  L-homoserine + NADP(+) = L-aspartate 4-semialdehyde + NADPH + H(+) [RHEA:15761]

Sub-pathway: L-methionine from L-homocysteine (MetH route)
Step 1 of 1: methionine synthase (EC 2.1.1.13). Genes: EOD41_13305 (A0A3S3TGE2)
  (6S)-5-methyl-5,6,7,8-tetrahydrofolate + L-homocysteine = (6S)-5,6,7,8-tetrahydrofolate + L-methionine [RHEA:11172]

Sub-pathway: O-acetyl-L-homoserine from L-homoserine
Step 1 of 1: homoserine O-acetyltransferase (EC 2.3.1.31). Genes: metX (EOD41_19000, A0A437MHW2)
  L-homoserine + acetyl-CoA = O-acetyl-L-homoserine + CoA [RHEA:13701]
